A KEGG organism pathway
Organism: Saccharothrix camelliae (Prokaryotes > Bacteria > Actinomycetota > Saccharothrix)
Projected from a reference pathway through KEGG orthologs, so not all of it need apply to this organism.
Only part of this genome's gene assignments is listed here.

[Genes]
  groL (AB0F89_04860): chaperonin GroEL [K04077; EC 5.6.1.7]

Name of this pathway: Integrated stress response (ISR) signaling pathway - Saccharothrix camelliae
KEGG pathway scah04156
Class: Cellular Processes > Cell growth and death
